Ribosome 50S subunit in Lautropia mirabilis NCTC12852

Genome GCF_900637555.1 (Betaproteobacteria); 33 of 33 orthologous groups present.

- RplA, Ribosomal protein L1 (COG0081): EL249_RS03620 (WP_005674289.1, 234 aa)
- RplB, Ribosomal protein L2 (COG0090): EL249_RS03720 (WP_005674266.1, 275 aa)
- RplC, Ribosomal protein L3 (COG0087): EL249_RS03705 (WP_050781930.1, 244 aa)
- RplD, Ribosomal protein L4 (COG0088): EL249_RS03710 (WP_005674268.1, 206 aa)
- RplE, Ribosomal protein L5 (COG0094): EL249_RS03765 (WP_005674252.1, 179 aa)
- RplF, Ribosomal protein L6P/L9E (COG0097): EL249_RS03780 (WP_005674248.1, 177 aa)
- RplI, Ribosomal protein L9 (COG0359): EL249_RS10920 (WP_040530570.1, 151 aa)
- RplJ, Ribosomal protein L10 (COG0244): EL249_RS03625 (WP_005674288.1, 174 aa)
- RplK, Ribosomal protein L11 (COG0080): EL249_RS03615 (WP_005674290.1, 143 aa)
- RplL, Ribosomal protein L7/L12 (COG0222): EL249_RS03630 (WP_005674287.1, 128 aa)
- RplM, Ribosomal protein L13 (COG0102): EL249_RS12970 (WP_005671673.1, 142 aa)
- RplN, Ribosomal protein L14 (COG0093): EL249_RS03755 (WP_005674255.1, 122 aa)
- RplO, Ribosomal protein L15 (COG0200): EL249_RS03800 (WP_005674244.1, 152 aa)
- RplP, Ribosomal protein L16/L10AE (COG0197): EL249_RS03740 (WP_005674260.1, 138 aa)
- RplQ, Ribosomal protein L17 (COG0203): EL249_RS03840 (WP_040530062.1, 131 aa)
- RplR, Ribosomal protein L18 (COG0256): EL249_RS03785 (WP_005674247.1, 123 aa)
- RplS, Ribosomal protein L19 (COG0335): EL249_RS06410 (WP_005673614.1, 132 aa)
- RplT, Ribosomal protein L20 (COG0292): EL249_RS09035 (WP_005672975.1, 122 aa)
- RplU, Ribosomal protein L21 (COG0261): EL249_RS04415 (WP_005674093.1, 116 aa)
- RplV, Ribosomal protein L22 (COG0091): EL249_RS03730 (WP_005674263.1, 113 aa)
- RplW, Ribosomal protein L23 (COG0089): EL249_RS03715 (WP_005674267.1, 98 aa)
- RplX, Ribosomal protein L24 (COG0198): EL249_RS03760 (WP_040531749.1, 105 aa)
- RplY, Ribosomal protein L25 (general stress protein Ctc) (COG1825): EL249_RS00860 (WP_005674961.1, 215 aa)
- RpmA, Ribosomal protein L27 (COG0211): EL249_RS04420 (WP_005674092.1, 90 aa)
- RpmB, Ribosomal protein L28 (COG0227): EL249_RS11250 (WP_005672275.1, 76 aa)
- RpmC, Ribosomal protein L29 (COG0255): EL249_RS03745 (WP_005674258.1, 65 aa)
- RpmD, Ribosomal protein L30/L7E (COG1841): EL249_RS03795 (WP_005674245.1, 63 aa)
- RpmE, Ribosomal protein L31 (COG0254): EL249_RS06455 (WP_005673604.1, 88 aa)
- RpmF, Ribosomal protein L32 (COG0333): EL249_RS09960 (WP_005672700.1, 60 aa)
- RpmG, Ribosomal protein L33 (COG0267): EL249_RS11255 (WP_005672273.1, 51 aa)
- RpmH, Ribosomal protein L34 (COG0230): EL249_RS02635 (WP_005674518.1, 44 aa)
- RpmI, Ribosomal protein L35 (COG0291): EL249_RS09030 (WP_005672977.1, 65 aa)
- RpmJ, Ribosomal protein L36 (COG0257): EL249_RS03815 (WP_083799534.1, 37 aa), EL249_RS07815 (WP_005673278.1, 50 aa)
